Organism: Prunus avium. Proteins placed by automatic annotation (unreviewed entries).

Member: protochlorophyllide reductase (EC 1.3.1.33). Genes: LOC110773318 (A0A6P5U0F9)
  chlorophyllide a + NADP(+) = protochlorophyllide a + NADPH + H(+) [RHEA:11132]
Member: magnesium chelatase (EC 6.6.1.1). Genes: LOC110754854 (A0A6P5S3U9), LOC110772787 (A0A6P5U0T2)
  protoporphyrin IX + Mg(2+) + ATP + H2O = Mg-protoporphyrin IX + ADP + phosphate + 3 H(+) [RHEA:13961]
Member: glutamate-1-semialdehyde 2,1-aminomutase (EC 5.4.3.8). Genes: LOC110757149 (A0A6P5SBW9)
  (S)-4-amino-5-oxopentanoate = 5-aminolevulinate [RHEA:14265]
Member: magnesium-protoporphyrin IX monomethyl ester (oxidative) cyclase (EC 1.14.13.81). Genes: LOC110763662 (A0A6P5T4U1)
  Mg-protoporphyrin IX 13-monomethyl ester + 3 NADPH + 3 O2 + 2 H(+) = 3,8-divinyl protochlorophyllide a + 3 NADP(+) + 5 H2O [RHEA:33235]
Member: 3,8-divinyl protochlorophyllide a 8-vinyl-reductase (NADPH) (EC 1.3.1.75). Genes: LOC110751584 (A0A6P5S1F9)
  protochlorophyllide a + NADP(+) = 3,8-divinyl protochlorophyllide a + NADPH + H(+) [RHEA:48884]
Other members. Genes: LOC110760426 (A0A6P5SNB9)

Pathway: chlorophyll biosynthesis (porphyrin-containing compound metabolism) in Prunus avium.
